Lipid IV(A) biosynthesis in Alteromonas aestuariivivens

Class: Glycolipid biosynthesis. Proteins placed by automatic annotation (unreviewed entries).

Sub-pathway: lipid IV(A) from (3R)-3-hydroxytetradecanoyl-[acyl-carrier-protein] and UDP-N-acetyl-alpha-D-glucosamine
Step 1 of 6: acyl-[acyl-carrier-protein]--UDP-N-acetylglucosamine O-acyltransferase (EC 2.3.1.129). Genes: lpxA (DXV75_14430, A0A3D8M3Z8)
  a (3R)-hydroxyacyl-[ACP] + UDP-N-acetyl-alpha-D-glucosamine = a UDP-3-O-[(3R)-3-hydroxyacyl]-N-acetyl-alpha-D-glucosamine + holo-[ACP] [RHEA:67812]
Step 2 of 6: UDP-3-O-acyl-N-acetylglucosamine deacetylase (EC 3.5.1.108). Genes: lpxC (DXV75_00990, A0A3D8ME95)
  a UDP-3-O-[(3R)-3-hydroxyacyl]-N-acetyl-alpha-D-glucosamine + H2O = a UDP-3-O-[(3R)-3-hydroxyacyl]-alpha-D-glucosamine + acetate [RHEA:67816]
Step 4 of 6: UDP-2,3-diacylglucosamine diphosphatase (EC 3.6.1.54). Genes: lpxH (DXV75_14965, A0A3D8M3U3)
  UDP-2-N,3-O-bis[(3R)-3-hydroxytetradecanoyl]-alpha-D-glucosamine + H2O = 2-N,3-O-bis[(3R)-3-hydroxytetradecanoyl]-alpha-D-glucosaminyl 1-phosphate + UMP + 2 H(+) [RHEA:25213]
Step 6 of 6: tetraacyldisaccharide 4'-kinase (EC 2.7.1.130). Genes: lpxK (DXV75_08410, A0A3D8M8M5)
  a lipid A disaccharide + ATP = a lipid IVA + ADP + H(+) [RHEA:67840]
